293424.9 (emmamglass/bacterialvaginosis_interactions): Sphingolipid metabolism
Organism: uncultured Gardnerella sp.
4 reactions and 1 gene.
The model file names no subsystems; reactions are grouped by the subsystem or pathway that their identifiers have in BiGG, VMH, KEGG or MetaCyc, so a group may be only a fragment of its pathway.
The model names genes by KEGG entries, such as vir:X953_15095. These are probably homologs, not this organism's own genes.

1. Sulfatide sulfohydrolase (rxn06798_c), EC 3.1.6.1, 3.1.6.8
   Sulfatide + H2O <=> Cerebroside + Sulfate + H+  (cytosol)
   Genes: vir:X953_15095

2. 3-sn-phosphatidate phosphohydrolase (rxn04376_c), EC 3.1.3.-, 3.1.3.4
   Sphinganine 1-phosphate + H2O => Phosphate + Sphinganine  (cytosol)

3. D-3-Oxosphinganine Reductase (rxn17753_c), EC 1.1.1.102
   Sphinganine + NADP <=> 3-Dehydrosphinganine + NADPH + H+  (cytosol)

4. Palmitoyl-CoA:L-serine C-palmitoyltransferase (decarboxylating) (rxn00948_c), EC 2.3.1.50
   L-Serine + H+ + Palmitoyl-CoA <=> 3-Dehydrosphinganine + CoA + CO2  (cytosol)